Organism: Physcomitrium patens
Source: MapMan bin assignment (PLAZA 5.0)

Genes assigned to this bin (2):
- LOC112277420 (histidinol dehydrogenase, chloroplastic)
- LOC112293173 (histidinol dehydrogenase, chloroplastic)

MapMan bin: Amino acid metabolism > biosynthesis > glutamate family > histidine > histidinol dehydrogenase
Identifier: 4.1.1.2.9
Parent bin: Amino acid metabolism > biosynthesis > glutamate family > histidine
